# Folate transport and metabolism - Amycolatopsis bartoniae
KEGG pathway abar04981
Organism: Amycolatopsis bartoniae (Prokaryotes > Bacteria > Actinomycetota > Amycolatopsis)
Derived from the reference map by orthology, which does not show that the pathway is active here.
Class: Organismal Systems > Digestive system

Genes
AMYBAR_006590: 5-formyltetrahydrofolate cyclo-ligase [K01934; EC 6.3.3.2]
AMYBAR_000080: dihydrofolate reductase [K00287; EC 1.5.1.3]
glyA (AMYBAR_006946): (GenBank) serine hydroxymethyltransferase [K00600; EC 2.1.2.1]
AMYBAR_000081: thymidylate synthase [K00560; EC 2.1.1.45]
mmuM (AMYBAR_002539): (GenBank) homocysteine S-methyltransferase [K00547; EC 2.1.1.10]
metH (AMYBAR_002862): (GenBank) methionine synthase [K00548; EC 2.1.1.13]
metH (AMYBAR_004717): (GenBank) methionine synthase [K00548; EC 2.1.1.13]
